ATP1A3
Organism: Macaca mulatta

Ligands in cell-cell communication lists:
AGRN: listed by ConnectomeDB2025; inferred from the human pair; PMID 16630822